L-proline degradation into L-glutamate in Bacillus mesophilus

Class: Amino-acid degradation. Proteins placed by automatic annotation (unreviewed entries).

Sub-pathway: L-glutamate from L-proline
Step 1 of 2: proline dehydrogenase (EC 1.5.5.2). Genes: G4D63_10485 (A0A6M0Q735), G4D63_12050 (A0A6M0Q9Q7)
  L-proline + a quinone = (S)-1-pyrroline-5-carboxylate + a quinol + H(+) [RHEA:23784]
Step 2 of 2: L-glutamate gamma-semialdehyde dehydrogenase (EC 1.2.1.88). Genes: pruA (G4D63_15730, A0A6M0Q9Z0), pruA (G4D63_12055, A0A6M0QAA8)
  L-glutamate 5-semialdehyde + NAD(+) + H2O = L-glutamate + NADH + 2 H(+) [RHEA:30235]
